Organism: Chryseotalea WA131a, genome GCA_025370075.1 (Bacteroidota); 9 of 11 orthologous groups of one pathway present.

- Cdd, Cytidine deaminase (COG0295; EC 3.5.4.5): KA713_04425 (UXE67855.1, 154 aa)
  (1) cytidine + H2O + H(+) = uridine + NH4(+). (2) 2'-deoxycytidine + H2O + H(+) = 2'-deoxyuridine + NH4(+)
- SsnA, Cytosine deaminase (COG0402; EC 3.5.4.1): KA713_14260 (UXE65626.1, 455 aa)
  cytosine + H2O + H(+) = uracil + NH4(+)
- Upp, Uracil phosphoribosyltransferase (COG0035; EC 2.4.2.9): KA713_18270 (UXE66373.1, 215 aa)
  UMP + diphosphate = 5-phospho-alpha-D-ribose 1-diphosphate + uracil
- PyrR, Uracil phosphoribosyltransferase (COG2065; EC 2.4.2.9): KA713_11155 (UXE65058.1, 168 aa), KA713_20470 (UXE66781.1, 180 aa)
  UMP + diphosphate = 5-phospho-alpha-D-ribose 1-diphosphate + uracil
- Udk, Uridine kinase (COG0572; EC 2.7.1.48): KA713_11050 (UXE65038.1, 206 aa)
  (1) uridine + ATP = UMP + ADP + H(+). (2) cytidine + ATP = CMP + ADP + H(+)
- NrdB, Ribonucleotide reductase beta subunit (COG0208; EC 1.17.4.1): KA713_12505 (UXE65310.1, 328 aa)
  a 2'-deoxyribonucleoside 5'-diphosphate + [thioredoxin]-disulfide + H2O = a ribonucleoside 5'-diphosphate + [thioredoxin]-dithiol
- NrdA, Ribonucleotide reductase alpha subunit (COG0209; EC 1.17.4.1): KA713_12510 (UXE65311.1, 823 aa)
  a 2'-deoxyribonucleoside 5'-diphosphate + [thioredoxin]-disulfide + H2O = a ribonucleoside 5'-diphosphate + [thioredoxin]-dithiol
- Tdk, Thymidine kinase (COG1435; EC 2.7.1.21): KA713_13680 (UXE65521.1, 198 aa)
  thymidine + ATP = dTMP + ADP + H(+)
- Udp, Uridine phosphorylase (COG2820; EC 2.4.2.3): KA713_07955 (UXE68496.1, 256 aa), KA713_08400 (UXE68575.1, 285 aa)
  uridine + phosphate = alpha-D-ribose 1-phosphate + uracil
Not found in this genome: DeoA (COG0213), URH1 (COG1957)

Pathway or system: Pyrimidine salvage.
